Sulfur metabolism in Streptomyces olivaceus NRRL B 3009
Subsystem of EMBL GEMs Streptomyces olivaceus NRRL B 3009, a genome-scale metabolic model of Streptomyces olivaceus NRRL B 3009. It holds 6 reactions and 4 genes.
The model file names no subsystems; reactions are grouped by the subsystem or pathway that their identifiers have in BiGG, VMH, KEGG or MetaCyc, so a group may be only a fragment of its pathway.

reaction | equation | compartment | EC | gene rule | PMID
FDMOtau: FMNH2 dependent monooxygenase | Reduced FMN + O2 + Taurine → Aminoacetaldehyde + FMN + H+ + H2O + Sulfite | cytosol | - | WP_031047847.1 | -
ALDD31: Aminoacetaldehyde oxidation | Aminoacetaldehyde + H2O + Nicotinamide adenine dinucleotide → Glycine + 2 H+ + Nicotinamide adenine dinucleotide - reduced | cytosol | - | WP_031030170.1 | -
SULRi: Sulfite reductase (NADPH2) | 5 H+ + 3 Nicotinamide adenine dinucleotide phosphate - reduced + Sulfite → 3 H2O + Hydrogen sulfide + 3 Nicotinamide adenine dinucleotide phosphate | cytosol | 1.8.1.2 | - | -
TSULR3e: Thiosulfate Reductase | 2 Reduced glutathione + Thiosulfate ⇌ Oxidized glutathione + Hydrogen sulfide + Sulfite | cytosol | 2.8.1.3 | - | -
MSHAMID | H2O + Bimane conjugated mycothiol (mtb) → 1D-myo-inositol 2-deoxy-D-glucopyranoside + Acetyl-cystine-bimane | cytosol | - | mca | -
MSHS: Mycothiol synthase | Acetyl-CoA + Cys-1D-myo-inositol 2-deoxy-D-glucopyranoside → Coenzyme A + Mycothiol (reduced) | cytosol | - | WP_031044103.1 | -